EMBL GEMs Blastococcus saxobsidens DD2: Transport, Outer Membrane
Organism: Blastococcus saxobsidens DD2
11 reactions and 1 gene.
The model file names no subsystems; reactions are grouped by the subsystem or pathway that their identifiers have in BiGG, VMH, KEGG or MetaCyc, so a group may be only a fragment of its pathway.

- Arsenate [extracellular space] <-> Arsenate [periplasm]. Arsenate transporter (extracellular to periplasm), no gene assigned.
- Butanol [extracellular space] <-> Butanol [periplasm]. Butanol transport via diffusion (extracellular to periplasm), no gene assigned.
- Deoxycytidine [extracellular space] <-> Deoxycytidine [periplasm]. Deoxycytidine transport via diffusion (extracellular to periplasm), no gene assigned.
- Ferulate [extracellular space] <-> Ferulate [periplasm]. Ferulate transport via diffusion  extracellular to periplasm, no gene assigned.
- 4-Hydroxyphenylacetate [extracellular space] <-> 4-Hydroxyphenylacetate [periplasm]. 4-hydroxyphenylacetate transport via diffusion (extracellular to periplasm), encoded by WP_014377352.1.
- Oxalate [extracellular space] <-> Oxalate [periplasm]. Oxalate:Formate antiporter (extracellular to periplasm), no gene assigned.
- Protoheme [periplasm] -> Protoheme [extracellular space]. Protoheme transport irreversible out via diffusion (periplasm to extracellular), no gene assigned.
- H+ [periplasm] + Salmochelin-S4-Fe-III [extracellular space] -> H+ [cytosol] + Salmochelin-S4-Fe-III [periplasm]. Salmochelin S4 Fe III transport via ton system extracellular, no gene assigned.
- Trans 4 Hydroxycinnamate [extracellular space] <-> Trans 4 Hydroxycinnamate [periplasm]. T4HCINNM transport via diffusion  extracellular to periplasm, no gene assigned.
- Tetradecenoate (n-C14:1) [extracellular space] -> Tetradecenoate (n-C14:1) [periplasm]. Tetradecenoate transport via facilitated irreversible diffusion (extracellular to periplasm), no gene assigned.
- Vanillate [extracellular space] <-> Vanillate [periplasm]. Vanillate transport via diffusion  extracellular to periplasm, no gene assigned.